ecModel (Yeast-Species-GEMs, ec_Lachancea_fermentati_GEM): beta-Alanine metabolism
Organism: Lachancea fermentati
18 reactions and 12 genes.

1. aldehyde dehydrogenase (acetaldehyde, NADP), EC 1.2.1.4
   acetaldehyde + H2O + NADP(+) -> acetate + 2 H+ + NADPH  (cytoplasm)
   Genes: ALD6

2. aldehyde dehydrogenase (acetylaldehyde, NAD), EC 1.2.1.5
   acetaldehyde + H2O + NAD -> acetate + 2 H+ + NADH  (mitochondrion)
   Genes: ALD4

3. aldehyde dehydrogenase (acetylaldehyde, NADP), EC 1.2.1.5
   acetaldehyde + H2O + NADP(+) -> acetate + 2 H+ + NADPH  (mitochondrion)
   Genes: ALD5 or ALD4

4. aldehyde dehydrogenase (indole-3-acetaldehyde, NAD), EC 1.2.1.5
   H2O + indol-3-ylacetaldehyde + NAD -> 2 H+ + indole-3-acetate + NADH  (mitochondrion)
   Genes: ALD4

5. aldehyde dehydrogenase (indole-3-acetaldehyde, NADP), EC 1.2.1.4
   H2O + indol-3-ylacetaldehyde + NADP(+) -> 2 H+ + indole-3-acetate + NADPH  (cytoplasm)
   Genes: ALD6

6. aldehyde dehydrogenase (indole-3-acetaldehyde, NADP), EC 1.2.1.5
   H2O + indol-3-ylacetaldehyde + NADP(+) -> 2 H+ + indole-3-acetate + NADPH  (mitochondrion)
   Genes: ALD5 or ALD4

7. aldehyde dehydrogenase (phenylacetaldehyde, NAD), EC 1.2.1.3
   H2O + NAD + phenylacetaldehyde -> 2 H+ + NADH + phenylacetic acid  (cytoplasm)
   Genes: ALD3 or ALD2

8. Aminobutyraldehyde dehydrogenase, EC 1.2.1.5
   4-aminobutanal + H2O + NAD -> gamma-aminobutyrate + 2 H+ + NADH  (mitochondrion)
   Genes: ALD4

9. poylamine oxidase, EC 1.5.3.17
   H2O + N(1)-acetylspermine + oxygen -> 3-aminopropanal + hydrogen peroxide + N(1)-acetylspermidine  (cytoplasm)
   Genes: FMS1

10. aldehyde dehydrogenase (3-aminopropanal, NAD), EC 1.2.1.3
   3-aminopropanal + H2O + NAD -> beta-alanine + 2 H+ + NADH  (cytoplasm)
   Genes: HFD1 or ALD3 or ALD2

11. pantothenate synthase, EC 6.3.2.1
   (R)-pantoate + ATP + beta-alanine -> (R)-pantothenate + AMP + diphosphate + H+  (cytoplasm)
   Genes: PAN6

12. polyamine oxidase, EC 1.5.3.17
   H2O + N(1)-acetylspermidine + oxygen -> 3-aminopropanal + hydrogen peroxide + N-acetylputrescine  (cytoplasm)
   Genes: FMS1

13. spermidine synthase, EC 2.5.1.16
   putrescine + S-adenosylmethioninamine -> 5'-S-methyl-5'-thioadenosine + H+ + spermidine  (cytoplasm)
   Genes: SPE3

14. spermine synthase, EC 2.5.1.22
   S-adenosylmethioninamine + spermidine -> 5'-S-methyl-5'-thioadenosine + H+ + spermine  (cytoplasm)
   Genes: SPE4

15. poylamine oxidase, EC 1.5.3.17
   H2O + oxygen + spermine -> 3-aminopropanal + hydrogen peroxide + spermidine  (cytoplasm)
   Genes: FMS1

16. acetaldehyde dehydrogenase, EC 1.2.1.3
   acetaldehyde + H2O + NAD -> acetate + H+ + NADH  (cytoplasm)
   Genes: HFD1 or ALD2 or ALD5 or ALD4

17. 4-aminobutyrate transaminase, EC 2.6.1.19
   2-oxoglutarate + gamma-aminobutyrate -> L-glutamate + succinic semialdehyde  (cytoplasm)
   Genes: UGA1

18. glutamate decarboxylase (No1)
   H+ + L-glutamate + 4.6874e-06 prot_A0A1G4MIR8 -> CO2 + gamma-aminobutyrate  (cytoplasm)
   Genes: GAD1